# Protein modification > phosphorylation > TKL protein kinase superfamily > protein kinase (PERK)

Organism: Capsicum annuum
Source: MapMan bin assignment (PLAZA 5.0)

Genes assigned to this bin (12):
CAN.G10.4 CAN.G1028.7 CAN.G1529.7 CAN.G184.60 CAN.G322.129 CAN.G358.107 CAN.G366.1 CAN.G438.14 CAN.G497.10 CAN.G53.22 CAN.G621.4 CAN.G797.2

Identifier: 18.4.1.22
Parent bin: Protein modification > phosphorylation > TKL protein kinase superfamily
